A KEGG organism pathway
Organism: Terrirhizobium terrae (Prokaryotes > Bacteria > Alphaproteobacteria > Terrirhizobium)
The steps and any description are KEGG's general ones. This genome's genes are matched to them by orthology.

Reactions:
- L-Tyrosine <=> 3-(4-Hydroxyphenyl)pyruvate. L-Tyrosine + 2-Oxoglutarate <=> 3-(4-Hydroxyphenyl)pyruvate + L-Glutamate (R00734, EC 2.6.1.1, 2.6.1.9). Catalysed by aspartate aminotransferase: N7E02_28210; histidinol-phosphate aminotransferase: hisC (N7E02_12620), N7E02_21975.
- 3-Fumarylpyruvate => Pyruvate + Fumarate. 3-Fumarylpyruvate + H2O <=> Fumarate + Pyruvate (R01085, EC 3.7.1.20). Catalysed by fumarylpyruvate hydrolase: N7E02_25835.
- 4-Hydroxyphenylacetaldehyde => 4-Hydroxyphenylethanol. 4-Hydroxyphenylethanol + NAD+ <=> 4-Hydroxyphenylacetaldehyde + NADH + H+ (R04304, EC 1.1.1.90). Catalysed by aryl-alcohol dehydrogenase: N7E02_06405.
- Succinate semialdehyde => Succinate. Succinate semialdehyde + NAD+ + H2O <=> Succinate + NADH + H+ (R00713, EC 1.2.1.16). Catalysed by succinate-semialdehyde dehydrogenase / glutarate-semialdehyde dehydrogenase: N7E02_10555.
- Succinate semialdehyde => Succinate. Succinate semialdehyde + NADP+ + H2O <=> Succinate + NADPH + H+ (R00714, EC 1.2.1.16, 1.2.1.79). Catalysed by succinate-semialdehyde dehydrogenase / glutarate-semialdehyde dehydrogenase: N7E02_10555.

The pathway described above: Tyrosine metabolism - Terrirhizobium terrae
KEGG pathway asit00350
Class: Metabolism > Amino acid metabolism
